Photosynthesis > photophosphorylation > chlororespiration > NADH dehydrogenase-like (NDH) complex > assembly and maintenance > assembly factor (CRR41)
Solanum tuberosum, MapMan bin assignment (PLAZA 5.0)

Identifier: 1.1.8.1.6.8
Parent bin: Photosynthesis > photophosphorylation > chlororespiration > NADH dehydrogenase-like (NDH) complex > assembly and maintenance

Genes assigned to this bin (1):
- LOC102601546 (uncharacterized LOC102601546)
